Exchange and demand reactions in Novosphingobium resinovorum SA1
Subsystem of EMBL GEMs Novosphingobium resinovorum SA1, a genome-scale metabolic model of Novosphingobium resinovorum SA1. It holds 208 reactions.

Boundary reactions, extracellular space, both ways: D-Glucose; H2O; H+; 2-Phosphoglycolate; 3,4-Dihydroxybenzoate; L-Leucine; 3 Hydroxyphenylacetic acid; 3-Methylbutanoic acid; 3-Oxoadipate; 4-Hydroxybenzoate; Chloride; 5-Methylthio-D-ribose; Dextrin; L-Arabinose; L Arabinitol; 4-Aminobutanoate; Acetaldehyde; Acetate; Choline; Phosphate; Adenosine; Ammonium; Adenine; Agmatine; Aminoimidazole-riboside; 2-Oxoglutarate; L-Malate; L-Asparagine; D-Alanine; L-Arginine; AMP; N-Acetyl-D-glucosamine(anhydrous)N-Acetylmuramic acid; D Arabinose; Fe3+; L-Lysine; Ornithine; L-Aspartate; Arsenite; Arsenate; Potassium; L-Proline; Cellobiose; Methanol; Alpha Methyl D glucoside; Beta Methylglucoside; Butanesulfonate; Butyrate (n-C4:0); Benzoate; Calcium; Citrate; Magnesium; Mn2+; Co2+; Zinc; Succinate; Formate; Cold adapted KDO(2)-lipid (A); Oxalate; CMP; CO2; P-Cresol; Cu2+; Cu+; O2; L-Glutamate; Cytidine; Deoxyadenosine; DAMP; Decanoate (n-C10:0); DCMP; Deoxycytidine; Dodecanoate (n-C12:0); DGMP; Deoxyguanosine; Dihydroxyacetone; Deoxyribose; DTMP; Deoxyuridine; (enterobacterial common antigen)x4 core oligosaccharide lipid A; D-Galacturonate; Hexadecanoate (n-C16:0); Hexadecenoate (n-C16:1); Octadecanoate (n-C18:0); Octadecenoate (n-C18:1); Tetradecanoate (n-C14:0); Ethanolamine; Ethanesulfonate; Ethanol; H2; Fe2+; Enterochelin; Fe-enterobactin; Ferulate; D-Fructose; Fumarate; Sn-Glycero-3-phosphoethanolamine; D-Galactose; D-Galactonate; D Galactarate; D-Galactarate; D-Gluconate; D-Glucarate; D-Glucuronate; Beta-1,3/1,4-glucan (Barley, n=6, Glc beta1->3,4 Glc); Beta-1,3/1,4-glucan (Barley, n=4, Glc beta1->3,4 Glc); Glycine betaine; (R)-Glycerate; Glycerol; GMP; Guanosine; Guanine; Hydrogen sulfide; 3-hydroxycinnamic acid; Protoheme; Hexanesulfonate; L-Homoserine; 4-Hydroxyphenylacetate; 3-(3-hydroxy-phenyl)propionate; Hypoxanthine; Taurine; Isobutyrate; Isocitrate; Indole 3 acetaldehyde; L-Isoleucine; IMP; Indole; Myo-Inositol; Isethionic acid; Alpha L Arabinan; Lactose; KDO(2)-lipid (A); Laminaribiose; Laminarin (n=30 repeat units, beta -1,3 glc); D-Malate; Maltoheptaose; Two linked disacharide pentapeptide murein units (uncrosslinked, middle of chain); Two disacharide linked murein units, pentapeptide crosslinked tetrapeptide (A2pm->D-ala) (middle of chain); Three disacharide linked murein units (pentapeptide crosslinked tetrapeptide (A2pm->D-ala) tetrapeptide corsslinked tetrapeptide (A2pm->D-ala)) (middle of chain); Two disacharide linked murein units, tetrapeptide corsslinked tetrapeptide (A2pm->D-ala) (middle of chain); Three disacharide linked murein units (tetrapeptide crosslinked tetrapeptide (A2pm->D-ala) & tetrapeptide corsslinked tetrapeptide (A2pm->D-ala)) (middle of chain); Two linked disacharide pentapeptide and tetrapeptide murein units (uncrosslinked, middle of chain); Two linked disacharide tetrapeptide murein units (uncrosslinked, middle of chain); Two linked disacharide tetrapeptide and tripeptide murein units (uncrosslinked, middle of chain); Two linked disacharide pentapeptide and tripeptide murein units (uncrosslinked, middle of chain); Melibiose; L-Methionine; Myo-Inositol hexakisphosphate; Molybdate; Undecaprenyl-diphospho-N-acetylmuramoyl-(N-acetylglucosamine)-L-ala-D-glu-meso-2,6-diaminopimeloyl-D-ala-D-ala; Methanesulfonate.

Boundary reactions, extracellular space, both ways: M-Xylene; NMN; Nitrite; UMP; Nitrate; Nitric oxide; Uridine; (O16 antigen)x4 core oligosaccharide lipid A; Oxaloacetate; Octanoate (n-C8:0); Orotate; Phenylacetic acid; Phthiocerol dimycocerosate A (Mtb); (R)-Pantothenate; Propionate (n-C3:0); L-Prolinylglycine; Putrescine; P-methyltoluene; Pyridoxine; Pyruvate; Quinate; Sulfate; Urate; L-Valine; Raffinose; Ribitol; Spermidine; D-Ribose; L-Rhamnose; Salmochelin-S4-Fe-III; Salmochelin-S4; D-Sorbitol; Shikimate; Sulfur; Sulfoacetate; L-tartrate; Thiamin; Thymidine; Thymine; Toluene; Trehalose; Tetradecenoate (n-C14:1); Vanillin; Vanillate; Xanthine; Xanthosine 5'-phosphate; Xanthosine; Xylan (4 backbone units, 1 glcur side chain); Xylotriose; D-Xylose; Xylobiose.

Boundary reactions, cytosol, leaves the system: P-Cresol; 4-Hydroxy-benzyl alcohol; 5'-deoxyribose; Bis-molybdopterin guanine dinucleotide; Heme O; Lipoate (protein bound); Siroheme.